Organism: Helianthus annuus
Source: SunflowerCyc enzyme list, placed on PMN pathways by enzyme name (computationally predicted pathway/genome database)

Reaction steps:
1. methylglyoxal + glutathione => (R)-S-lactoylglutathione (EC 4.4.1.5)
   enzyme: glyoxalase I, encoded by HanXRQChr16g0500471, HanXRQChr09g0238901, HanXRQChr05g0129471, HanXRQChr12g0380021, HanXRQChr01g0019511, HanXRQChr17g0563121, HanXRQChr03g0061451, HanXRQChr15g0493441, HanXRQChr02g0049911, HanXRQChr11g0346211, HanXRQChr10g0288871
2. (R)-S-lactoylglutathione + H2O => H+ + glutathione + (R)-lactate (EC 3.1.2.6)
   enzyme: Hydroxyacylglutathione hydrolase, encoded by HanXRQChr13g0419841, HanXRQChr14g0460961, HanXRQChr17g0551931, HanXRQChr03g0089271
3. (R)-lactate + 2 oxidized c-type cytochrome => pyruvate + 2 reduced c-type cytochrome + 2 H+ (EC 1.1.2.4)
   enzyme: lactate dehydrogenase, encoded by HanXRQChr13g0396361, HanXRQChr14g0453201, HanXRQChr17g0565621

Genes (18): HanXRQChr16g0500471, HanXRQChr09g0238901, HanXRQChr05g0129471, HanXRQChr12g0380021, HanXRQChr01g0019511, HanXRQChr17g0563121, HanXRQChr03g0061451, HanXRQChr15g0493441, HanXRQChr02g0049911, HanXRQChr11g0346211, HanXRQChr10g0288871, HanXRQChr13g0419841, HanXRQChr14g0460961, HanXRQChr17g0551931, HanXRQChr03g0089271, HanXRQChr13g0396361, HanXRQChr14g0453201, HanXRQChr17g0565621

Pathway name: methylglyoxal degradation VIII

Identifier: PWY-5386-1
Synonyms: glyoxalase pathway; methylglyoxal catabolism
Pathway class: Aldehyde Degradation; Methylglyoxal Detoxification
Evidence in the reference record: computational, experimental
References: PMID 8824231, 9261170

Summary (from the reference record of this pathway):
Methylglyoxal is toxic compound that is formed as a by-product of glycolysis from triose phosphates through the action of triose-phosphate isomerase. One route by which methylglyoxal can be catabolized is a glyoxalase system in which methylglyoxal is condensed with glutathione to give S-D-lactoylglutathione by the action of glyoxalase I (GLO1) [PMID 8824231], and the glutathione thiolester is then hydrolyzed to lactic acid and glutathione by glyoxalase II (GLO2 and GLO4) [PMID 9261170]. The GLO2 gene is expressed on both glucose and glycerol and the active Glo2p protein is localized in the cytoplasm. The GLO4 gene is only active on glycerol and the active Glo4p is localized in the mitochondrial matrix [PMID 9261170]. Deletion of either GLO1 or GLO2 and GLO4 results in increased sensitivity to exogenous methylglyoxal [PMID 8824231][PMID 9261170].
